Organism: Petunia axillaris
Source: MapMan bin assignment (PLAZA 5.0)

Genes assigned to this bin (1):
- Peaxi162Scf00709g00003

MapMan bin: RNA processing > messenger ribonucleoparticle (mRNP) export > TREX-2 mRNP trafficking complex > component PCID2/Thp1
Identifier: 16.10.2.2
Parent bin: RNA processing > messenger ribonucleoparticle (mRNP) export > TREX-2 mRNP trafficking complex
